XMP biosynthesis via de novo pathway in Plasmodium ovale wallikeri

Class: Purine metabolism. Proteins placed by automatic annotation (unreviewed entries).

Sub-pathway: XMP from IMP
Step 1 of 1: IMP dehydrogenase (EC 1.1.1.205). Genes: POVWA1_017630 (A0A1A8YR35)
  IMP + NAD(+) + H2O = XMP + NADH + H(+) [RHEA:11708]
